Carbohydrates and related molecules in Sphingobium faniae CGMCC 1 7749
Subsystem of EMBL GEMs Sphingobium faniae CGMCC 1 7749, a genome-scale metabolic model of Sphingobium faniae CGMCC 1 7749. It holds 8 reactions and 3 genes.
The model file names no subsystems; reactions are grouped by the subsystem or pathway that their identifiers have in BiGG, VMH, KEGG or MetaCyc, so a group may be only a fragment of its pathway.

1. Aldehyde dehydrogenase  propanal  NAD
   H2O + NAD+ + Propanal → 2 H+ + NADH + Propionate (n-C3:0)  (cytosol)
   Genes: WP_092951910.1 or WP_092958990.1

2. Aldehyde dehydrogenase  aminoacetaldehyde  NAD
   H2O + NAD+ + Aminoacetaldehyde → Glycine + H+ + NADH  (cytosol)
   Genes: WP_092951910.1 or WP_092958990.1

3. Aldehyde dehydrogenase  hexanal  NAD, EC 1.2.1.3, 1.2.1.36, 1.2.1.48
   H2O + NAD+ + Hexanal → 2 H+ + Hexanoate (n-C6:0) + NADH  (cytosol)
   Genes: WP_092951910.1 or WP_092958990.1

4. Glyoxalate carboligase, EC 4.1.1.47
   2 Glyoxylate + H+ → CO2 + 2 Hydroxy 3 oxopropanoate  (cytosol)

5. 2 hydroxy 3 oxopropionate reductase  NAD, EC 1.1.1, 1.1.1.60
   (R)-Glycerate + NAD+ ⇌ H+ + NADH + 2 Hydroxy 3 oxopropanoate  (cytosol)
   Genes: WP_092951720.1

6. Inositol catabolic reactions  lumped
   ATP + 2-Inosose → ADP + Dihydroxyacetone phosphate + 2 H+ + Malonate semialdehyde  (cytosol)

7. Methyl cis aconitase
   2-Methylcitrate ⇌ Methylisocitrate  (cytosol)

8. D sorbitol dehydrogenase, EC 1.1.99.21
   FAD + D-Sorbitol ⇌ FADH2 + L Sorbose  (cytosol)